One subsystem of Photobacterium_phosphoreum_S22_bc18_testmultiplegenomes (TheMEMOLab/SalmonMicrobialGenomeAtlas_SMGA), a genome-scale metabolic model of Photobacterium phosphoreum: 7 reactions and 5 genes.
The model file names no subsystems; reactions are grouped by the subsystem or pathway that their identifiers have in BiGG, VMH, KEGG or MetaCyc, so a group may be only a fragment of its pathway.

- ATP + D-Alanyl-D-alanine + UDP-N-acetylmuramoyl-L-alanyl-gamma-D-glutamyl-L-lysine => H+ + ADP + Phosphate + UDP-N-acetylmuramoyl-L-alanyl-gamma-D-glutamyl-L-lysyl-D-alanyl-D-alanine in the cytosol. UDP N acetylmuramoyl L alanyl D glutamyl L lysine alanyl D alanine (EC 6.3.2.10), encoded by Photobacterium_phosphoreum_S22_bc18__testmultiplegenomes.RAST.CDS.2226.
- UDP-N-acetylmuramoyl-L-alanyl-gamma-D-glutamyl-L-lysyl-D-alanyl-D-alanine + Undecaprenyl phosphate <=> UMP + Undecaprenyl-diphospho-N-acetylmuramoyl-L-alanyl-gamma-D-glutamyl-L-lysyl-D-alanyl-D-alanine in the cytosol. UDPMurAcoyl L Ala D gamma Glu L Lys D Ala D Ala undecaprenyl phosphate phospho N acetylmuramoyl pentapeptide transferase (EC 2.7.8.13), encoded by Photobacterium_phosphoreum_S22_bc18__testmultiplegenomes.RAST.CDS.2225.
- UDP-N-acetyl-D-glucosamine + Undecaprenyl-diphospho-N-acetylmuramoyl-L-alanyl-gamma-D-glutamyl-L-lysyl-D-alanyl-D-alanine <=> UDP + Undecaprenyl-diphospho-N-acetylmuramoyl-(N-acetylglucosamine)-L-alanyl-gamma-D-glutamyl-L-lysyl-D-alanyl-D-alanine in the cytosol. UDP N acetyl D glucosamine N acetyl alpha D muramyloyl L Ala gamma D Glu L Lys D Ala D Ala diphosphoundecaprenol 4 beta N acetylglucosaminlytransferase (EC 2.4.1.227), encoded by Photobacterium_phosphoreum_S22_bc18__testmultiplegenomes.RAST.CDS.2222.
- ATP + Ammonium + Undecaprenyl-diphospho-N-acetylmuramoyl-(N-acetylglucosamine)-L-alanyl-gamma-D-glutamyl-L-lysyl-D-alanyl-D-alanine => H+ + ADP + Phosphate + Undecaprenyl-diphospho-N-acetylmuramoyl-(N-acetylglucosamine)-L-alanyl-D-isoglutaminyl-L-lysyl-D-alanyl-D-alanine in the cytosol. Undecaprenyl diphospho N acetylmuramoyl N acetylglucosamine L alanyl gamma D glutamyl L lysyl D alanyl D alanine ammonia ligase ADP forming (EC 6.3.5.-), encoded by Photobacterium_phosphoreum_S22_bc18__testmultiplegenomes.RAST.CDS.2704.
- UDP-N-acetylmuramoyl-L-alanyl-D-glutamyl-meso-2,6-diaminopimeloyl-D-alanyl-D-alanine + Undecaprenyl phosphate <=> UMP + Undecaprenyl-diphospho-N-acetylmuramoyl-L-alanyl-D-glutamyl-meso-2,6-diaminopimeloyl-D-alanyl-D-alanine in the cytosol. UDP N acetylmuramoyl L alanyl gamma D glutamyl meso 2 6 diaminopimeloyl D alanyl D alanine undecaprenyl phosphate phospho N acetylmuramoyl pentapeptide transferase (EC 2.7.8.13), encoded by Photobacterium_phosphoreum_S22_bc18__testmultiplegenomes.RAST.CDS.2225.
- UDP-N-acetyl-D-glucosamine + Undecaprenyl-diphospho-N-acetylmuramoyl-L-alanyl-D-glutamyl-meso-2,6-diaminopimeloyl-D-alanyl-D-alanine <=> UDP + Undecaprenyl-diphospho-N-acetylmuramoyl-(N-acetylglucosamine)-L-ala-D-glu-meso-2,6-diaminopimeloyl-D-ala-D-ala in the cytosol. UDP N acetyl D glucosamine undecaprenyl diphospho N acetylmuramoyl L alanyl gamma D glutamyl meso 2 6 diaminopimeloyl D alanyl D alanine 4 beta N acetylglucosaminlytransferase (EC 2.4.1.227), encoded by Photobacterium_phosphoreum_S22_bc18__testmultiplegenomes.RAST.CDS.2222.
- H2O + Undecaprenyl diphosphate => 2 H+ + Phosphate + Undecaprenyl phosphate in the cytosol. undecaprenyl diphosphate phosphohydrolase (EC 3.6.1.27), encoded by Photobacterium_phosphoreum_S22_bc18__testmultiplegenomes.RAST.CDS.2959.

Genes: Photobacterium_phosphoreum_S22_bc18__testmultiplegenomes.RAST.CDS.2226, Photobacterium_phosphoreum_S22_bc18__testmultiplegenomes.RAST.CDS.2704, Photobacterium_phosphoreum_S22_bc18__testmultiplegenomes.RAST.CDS.2222, Photobacterium_phosphoreum_S22_bc18__testmultiplegenomes.RAST.CDS.2959, Photobacterium_phosphoreum_S22_bc18__testmultiplegenomes.RAST.CDS.2225

Subsystem: Peptidoglycan biosynthesis